L-leucine biosynthesis in Pandoraea iniqua

Class: Amino-acid biosynthesis. Proteins placed by automatic annotation (unreviewed entries).

Sub-pathway: L-leucine from 3-methyl-2-oxobutanoate
Step 1 of 4: 2-isopropylmalate synthase (EC 2.3.3.13). Genes: leuA (PIN31115_01087, A0A5E4SY32), leuA (PIN31115_02771, A0A5E4WZM6)
  3-methyl-2-oxobutanoate + acetyl-CoA + H2O = (2S)-2-isopropylmalate + CoA + H(+) [RHEA:21524]
Step 2 of 4: 3-isopropylmalate dehydratase (EC 4.2.1.33). Genes: PIN31115_01973 (A0A5E4UEH7), leuD (PIN31115_01974, A0A5E4UF95), leuC (PIN31115_02298, A0A5E4UXI6), leuD (PIN31115_02300, A0A5E4UXM8)
  (2R,3S)-3-isopropylmalate = (2S)-2-isopropylmalate [RHEA:32287]
Step 3 of 4: 3-isopropylmalate dehydrogenase (EC 1.1.1.85). Genes: leuB (PIN31115_02301, A0A5E4UZE0)
  (2R,3S)-3-isopropylmalate + NAD(+) = 4-methyl-2-oxopentanoate + CO2 + NADH [RHEA:32271]
Step 4 of 4: branched-chain-amino-acid transaminase (EC 2.6.1.42). Genes: PIN31115_00952 (A0A5E4SRL4)
  L-leucine + 2-oxoglutarate = 4-methyl-2-oxopentanoate + L-glutamate [RHEA:18321]
  L-valine + 2-oxoglutarate = 3-methyl-2-oxobutanoate + L-glutamate [RHEA:24813]
  L-isoleucine + 2-oxoglutarate = (S)-3-methyl-2-oxopentanoate + L-glutamate [RHEA:24801]
